Non-phosphorylated Entner-Doudoroff pathway in Escherichia coli O157 H7 str Sakai

Genome GCF_000008865.2 (Gammaproteobacteria); 9 of 11 orthologous groups present.

- Gdh, Glucose 1-dehydrogenase (COG1063; EC 1.1.1.47): ECs_0647 (NP_308674.1, 412 aa), ECs_1892 (NP_309919.1, 350 aa), ECs_2483 (NP_310510.1, 347 aa), ECs_2485 (NP_310512.1, 358 aa), ECs_2894 (NP_310921.1, 346 aa), ECs_3807 (NP_311834.1, 425 aa), ECs_4494 (NP_312521.1, 341 aa), ECs_4941 (NP_312968.1, 409 aa), ECs_5318 (NP_313345.2, 340 aa)
- Gld, Glucose 1-dehydrogenase (COG2303; EC 1.1.5.9): ECs_0357 (NP_308384.1, 562 aa)
- GntK, Gluconate kinase (COG3265; EC 2.7.1.12): ECs_4286 (NP_312313.2, 175 aa)
- GntF, Gluconate kinase (COG1070; EC 2.7.1.12): ECs_2118 (NP_310145.3, 530 aa), ECs_3632 (NP_311659.1, 492 aa), ECs_3663 (NP_311690.2, 472 aa), ECs_4353 (NP_312380.1, 502 aa), ECs_4447 (NP_312474.1, 484 aa), ECs_4831 (NP_312858.1, 489 aa)
- Gad, Gluconate dehydratase (COG4948; EC 4.2.1.39): ECs_1904 (NP_309931.2, 321 aa), ECs_3135 (NP_311162.2, 401 aa), ECs_3647 (NP_311674.1, 446 aa)
- CutA, Glyceraldehyde dehydrogenase large chain (COG1529; EC 1.2.99.8): ECs_0314 (NP_308341.1, 732 aa), ECs_3739 (NP_311766.2, 765 aa), ECs_3754 (NP_311781.1, 956 aa)
- CutB, Glyceraldehyde dehydrogenase medium chain (COG1319; EC 1.2.99.8): ECs_0315 (NP_308342.1, 318 aa), ECs_3740 (NP_311767.1, 292 aa), ECs_3753 (NP_311780.1, 259 aa)
- CutC, Glyceraldehyde dehydrogenase small chain (COG2080; EC 1.2.99.8): ECs_0316 (NP_308343.1, 229 aa), ECs_3741 (NP_311768.1, 159 aa), ECs_3754 (NP_311781.1, 956 aa)
- GarK, Glycerate 2-kinase (COG1929; EC 2.7.1.165): ECs_0576 (NP_308603.1, 381 aa), ECs_4002 (NP_312029.2, 381 aa)
Not found in this genome: Gnl (COG3386), GckA (COG2379)
